Organism: Fragaria x ananassa
Source: PlantRegMap (part 4 of 7)
Method: promoter scan with the factor's binding motif, no further support

Genes with the motif in their promoter, continued:
FANhyb_icon18641351_o.1.g00001.1, FANhyb_icon18649935_s.1.g00001.1, FANhyb_icon18651461_s.1.g00001.1, FANhyb_icon18652181_o.1.g00001.1, FANhyb_icon18658893_s.1.g00001.1, FANhyb_icon18670707_s.1.g00001.1, FANhyb_icon18671295_s.1.g00001.1, FANhyb_icon18674381_o.1.g00001.1, FANhyb_icon18678741_o.1.g00001.1, FANhyb_icon18684713_s.1.g00001.1, FANhyb_icon18686143_o.1.g00001.1, FANhyb_icon18693299_s.1.g00001.1, FANhyb_icon18694845_o.1.g00001.1, FANhyb_icon18701295_o.1.g00001.1, FANhyb_icon18705567_o.1.g00001.1, FANhyb_icon18710073_o.1.g00001.1, FANhyb_icon18718861_s.1.g00001.1, FANhyb_icon18721209_o.1.g00001.1, FANhyb_icon18734897_o.1.g00001.1, FANhyb_icon18743551_s.1.g00001.1, FANhyb_icon18750135_r.1.g00001.1, FANhyb_icon18752283_o.1.g00001.1, FANhyb_icon18756109_o.1.g00001.1, FANhyb_icon18761185_o.1.g00001.1, FANhyb_icon18770805_o.1.g00001.1,
FANhyb_icon18785497_r.1.g00001.1, FANhyb_icon18787689_s.1.g00001.1, FANhyb_icon18790935_o.1.g00001.1, FANhyb_icon18799753_o.1.g00001.1, FANhyb_icon18810135_o.1.g00001.1, FANhyb_icon18821111_o.1.g00001.1, FANhyb_icon18823673_o.1.g00001.1, FANhyb_icon18834109_o.1.g00001.1, FANhyb_icon18838477_o.1.g00001.1, FANhyb_icon18846605_s.1.g00001.1, FANhyb_icon18858435_o.1.g00001.1, FANhyb_icon18866473_s.1.g00001.1, FANhyb_icon18877537_s.1.g00001.1, FANhyb_icon18878081_s.1.g00001.1, FANhyb_icon18893305_s.1.g00001.1, FANhyb_icon18895869_o.1.g00001.1, FANhyb_icon18915555_r.1.g00001.1, FANhyb_icon18917877_s.1.g00001.1, FANhyb_icon18923131_r.1.g00001.1, FANhyb_icon18929765_s.1.g00001.1, FANhyb_icon18932135_s.1.g00001.1, FANhyb_icon18936529_s.1.g00001.1, FANhyb_icon18947011_s.1.g00001.1, FANhyb_icon18955871_o.1.g00001.1, FANhyb_icon18956613_s.1.g00001.1,
FANhyb_icon18956705_s.1.g00001.1, FANhyb_icon18959393_s.1.g00001.1, FANhyb_icon18969107_o.1.g00001.1, FANhyb_icon18975983_s.1.g00001.1, FANhyb_icon18978361_s.1.g00001.1, FANhyb_icon18984197_o.1.g00001.1, FANhyb_icon18984685_s.1.g00001.1, FANhyb_icon18988299_s.1.g00001.1, FANhyb_icon18990619_o.1.g00001.1, FANhyb_icon19000855_s.1.g00001.1, FANhyb_icon19010091_o.1.g00001.1, FANhyb_icon19012725_s.1.g00001.1, FANhyb_icon19014197_o.1.g00001.1, FANhyb_icon19016299_o.1.g00001.1, FANhyb_icon19021707_s.1.g00001.1, FANhyb_icon19027257_s.1.g00001.1, FANhyb_icon19028255_o.1.g00001.1, FANhyb_icon19035725_r.1.g00001.1, FANhyb_icon19041939_o.1.g00001.1, FANhyb_icon19042795_o.1.g00001.1, FANhyb_icon19044015_s.1.g00001.1, FANhyb_icon19050235_s.1.g00001.1, FANhyb_icon19052169_s.1.g00001.1, FANhyb_icon19056841_o.1.g00001.1, FANhyb_icon19057261_s.1.g00001.1,
FANhyb_icon19071539_o.1.g00001.1, FANhyb_icon19074221_r.1.g00001.1, FANhyb_icon19074397_s.1.g00001.1, FANhyb_icon19075387_o.1.g00001.1, FANhyb_icon19081403_o.1.g00001.1, FANhyb_icon19082161_s.1.g00001.1, FANhyb_icon19082749_s.1.g00001.1, FANhyb_icon19083369_r.1.g00001.1, FANhyb_icon19088975_s.1.g00001.1, FANhyb_icon19089327_o.1.g00001.1, FANhyb_icon19093853_o.1.g00001.1, FANhyb_icon19104149_o.1.g00001.1, FANhyb_icon19112565_s.1.g00001.1, FANhyb_icon19112951_o.1.g00001.1, FANhyb_icon19115943_s.1.g00001.1, FANhyb_icon19121657_s.1.g00001.1, FANhyb_icon19125527_r.1.g00001.1, FANhyb_icon19128913_s.1.g00001.1, FANhyb_icon19131307_o.1.g00001.1, FANhyb_icon19139261_s.1.g00001.1, FANhyb_icon19142139_o.1.g00001.1, FANhyb_icon19143341_r.1.g00001.1, FANhyb_icon19144043_s.1.g00001.1, FANhyb_icon19146031_r.1.g00001.1, FANhyb_icon19147513_o.1.g00001.1,
FANhyb_icon19147513_o.1.g00002.1, FANhyb_icon19148141_s.1.g00001.1, FANhyb_icon19161159_o.1.g00001.1, FANhyb_icon19166325_o.1.g00001.1, FANhyb_icon19173883_s.1.g00001.1, FANhyb_icon19179405_s.1.g00001.1, FANhyb_icon19185231_o.1.g00001.1, FANhyb_icon19200419_s.1.g00001.1, FANhyb_icon19202479_o.1.g00001.1, FANhyb_icon19204827_s.1.g00001.1, FANhyb_icon19206287_o.1.g00001.1, FANhyb_icon19215787_s.1.g00001.1, FANhyb_icon19216883_o.1.g00001.1, FANhyb_icon19219333_o.1.g00001.1, FANhyb_icon19220603_r.1.g00001.1, FANhyb_icon19231295_s.1.g00001.1, FANhyb_icon19233085_s.1.g00001.1, FANhyb_icon19234573_s.1.g00001.1, FANhyb_icon19236083_r.1.g00001.1, FANhyb_icon19237067_s.1.g00001.1, FANhyb_icon19238309_o.1.g00001.1, FANhyb_icon19239475_s.1.g00001.1, FANhyb_icon19255227_s.1.g00001.1, FANhyb_icon19257979_o.1.g00001.1, FANhyb_icon19268743_o.1.g00001.1,
FANhyb_icon19273145_o.1.g00001.1, FANhyb_icon19273903_o.1.g00001.1, FANhyb_icon19274063_r.1.g00001.1, FANhyb_icon19275021_o.1.g00001.1, FANhyb_icon19275859_o.1.g00001.1, FANhyb_icon19281807_s.1.g00001.1, FANhyb_icon19292025_s.1.g00001.1, FANhyb_icon19306027_o.1.g00001.1, FANhyb_icon19308029_s.1.g00001.1, FANhyb_icon19310533_r.1.g00001.1, FANhyb_icon19311663_s.1.g00001.1, FANhyb_icon19321143_o.1.g00001.1, FANhyb_icon19328957_o.1.g00001.1, FANhyb_icon19332473_s.1.g00001.1, FANhyb_icon19335653_o.1.g00001.1, FANhyb_icon19338283_o.1.g00001.1, FANhyb_icon19347831_o.1.g00001.1, FANhyb_icon19348755_o.1.g00001.1, FANhyb_icon19349703_o.1.g00001.1, FANhyb_icon19352577_s.1.g00001.1, FANhyb_icon19355297_o.1.g00001.1, FANhyb_icon19359813_s.1.g00001.1, FANhyb_icon19368941_s.1.g00001.1, FANhyb_icon19369915_s.1.g00001.1, FANhyb_icon19377855_s.1.g00001.1,
FANhyb_icon19394339_s.1.g00001.1, FANhyb_icon19399349_s.1.g00001.1, FANhyb_icon19405511_s.1.g00001.1, FANhyb_icon19408199_s.1.g00001.1, FANhyb_icon19410641_s.1.g00001.1, FANhyb_icon19411927_s.1.g00001.1, FANhyb_icon19423767_s.1.g00001.1, FANhyb_icon19425839_s.1.g00001.1, FANhyb_icon19431935_s.1.g00001.1, FANhyb_icon19447449_s.1.g00001.1, FANhyb_icon19452803_s.1.g00001.1, FANhyb_icon19456227_s.1.g00001.1, FANhyb_icon19464285_s.1.g00001.1, FANhyb_icon19468189_s.1.g00001.1, FANhyb_icon19469661_s.1.g00001.1, FANhyb_icon19470465_s.1.g00001.1, FANhyb_icon19476461_s.1.g00001.1, FANhyb_icon19476815_s.1.g00001.1, FANhyb_icon19478117_s.1.g00001.1, FANhyb_icon19479919_s.1.g00001.1, FANhyb_icon19480219_s.1.g00001.1, FANhyb_icon19510669_s.1.g00001.1, FANhyb_icon19511043_s.1.g00001.1, FANhyb_icon19527885_s.1.g00001.1, FANhyb_icon19536837_s.1.g00001.1,
FANhyb_icon19539905_s.1.g00001.1, FANhyb_icon19540697_s.1.g00001.1, FANhyb_icon19549389_s.1.g00001.1, FANhyb_icon19554049_s.1.g00001.1, FANhyb_icon19554121_s.1.g00001.1, FANhyb_icon19554275_s.1.g00001.1, FANhyb_icon19555781_s.1.g00001.1, FANhyb_icon19562593_s.1.g00001.1, FANhyb_icon19564609_s.1.g00001.1, FANhyb_icon19567599_s.1.g00001.1, FANhyb_icon19574357_s.1.g00001.1, FANhyb_icon19574613_s.1.g00001.1, FANhyb_icon19578759_s.1.g00001.1, FANhyb_icon19584569_s.1.g00001.1, FANhyb_icon19584629_s.1.g00001.1, FANhyb_icon19585509_s.1.g00001.1, FANhyb_icon19591363_s.1.g00001.1, FANhyb_icon19593483_s.1.g00001.1, FANhyb_icon19600037_s.1.g00001.1, FANhyb_icon19610629_s.1.g00001.1, FANhyb_icon19613643_s.1.g00001.1, FANhyb_icon19613845_s.1.g00001.1, FANhyb_icon19616383_s.1.g00001.1, FANhyb_icon19622269_s.1.g00001.1, FANhyb_icon19627553_s.1.g00001.1,
FANhyb_icon19633867_s.1.g00001.1, FANhyb_icon19635085_s.1.g00001.1, FANhyb_icon19637237_s.1.g00001.1, FANhyb_icon19651671_s.1.g00001.1, FANhyb_icon19655239_s.1.g00001.1, FANhyb_icon19656107_s.1.g00001.1, FANhyb_icon19667233_s.1.g00001.1, FANhyb_icon19667235_s.1.g00001.1, FANhyb_icon19674121_s.1.g00001.1, FANhyb_icon19684487_s.1.g00001.1, FANhyb_icon19691949_s.1.g00001.1, FANhyb_icon19694117_s.1.g00001.1, FANhyb_icon19708343_s.1.g00001.1, FANhyb_icon19712059_s.1.g00001.1, FANhyb_icon19713603_s.1.g00001.1, FANhyb_icon19718713_s.1.g00001.1, FANhyb_icon19719385_s.1.g00001.1, FANhyb_icon19720533_s.1.g00001.1, FANhyb_icon19722287_s.1.g00001.1, FANhyb_icon19731019_s.1.g00001.1, FANhyb_icon19736823_s.1.g00001.1, FANhyb_icon19747013_s.1.g00001.1, FANhyb_icon19753301_s.1.g00001.1, FANhyb_icon19760793_s.1.g00001.1, FANhyb_icon19763469_s.1.g00001.1,
FANhyb_icon19770143_s.1.g00001.1, FANhyb_icon19772017_s.1.g00001.1, FANhyb_icon19772377_s.1.g00001.1, FANhyb_icon19776209_s.1.g00001.1, FANhyb_icon19776655_s.1.g00001.1, FANhyb_icon19792711_s.1.g00001.1, FANhyb_icon19794347_s.1.g00001.1, FANhyb_icon19804221_s.1.g00001.1, FANhyb_icon19832931_s.1.g00001.1, FANhyb_icon19837875_s.1.g00001.1, FANhyb_icon19840647_s.1.g00001.1, FANhyb_icon19855403_s.1.g00001.1, FANhyb_icon19869073_s.1.g00001.1, FANhyb_icon19870579_s.1.g00001.1, FANhyb_icon19875949_s.1.g00001.1, FANhyb_icon19897093_s.1.g00001.1, FANhyb_icon19900063_s.1.g00001.1, FANhyb_icon19900065_s.1.g00001.1, FANhyb_icon19901335_s.1.g00001.1, FANhyb_icon19903013_s.1.g00001.1, FANhyb_icon19903955_s.1.g00001.1, FANhyb_icon19905951_s.1.g00001.1, FANhyb_icon19930303_s.1.g00001.1, FANhyb_icon19932047_s.1.g00001.1, FANhyb_icon19947017_s.1.g00001.1,
FANhyb_icon19962099_s.1.g00001.1, FANhyb_icon19975605_s.1.g00001.1, FANhyb_icon19976185_s.1.g00001.1, FANhyb_icon19987423_s.1.g00001.1, FANhyb_icon19991331_s.1.g00001.1, FANhyb_icon20001211_s.1.g00001.1, FANhyb_icon20001685_s.1.g00001.1, FANhyb_icon20003015_s.1.g00001.1, FANhyb_icon20009709_s.1.g00001.1, FANhyb_icon20011105_s.1.g00001.1, FANhyb_icon20011511_s.1.g00001.1, FANhyb_icon20016037_s.1.g00001.1, FANhyb_icon20017111_s.1.g00001.1, FANhyb_icon20018349_s.1.g00001.1, FANhyb_icon20027521_s.1.g00001.1, FANhyb_icon20028811_s.1.g00001.1, FANhyb_icon20029839_s.1.g00001.1, FANhyb_icon20031787_s.1.g00001.1, FANhyb_icon20039967_s.1.g00001.1, FANhyb_icon20040849_s.1.g00001.1, FANhyb_icon20043675_s.1.g00001.1, FANhyb_icon20052969_s.1.g00001.1, FANhyb_icon20057311_s.1.g00001.1, FANhyb_icon20059295_s.1.g00001.1, FANhyb_icon20065621_s.1.g00001.1,
FANhyb_icon20069849_s.1.g00001.1, FANhyb_icon20070007_s.1.g00001.1, FANhyb_icon20073593_s.1.g00001.1, FANhyb_icon20078145_s.1.g00001.1, FANhyb_icon20078847_s.1.g00001.1, FANhyb_icon20080633_s.1.g00001.1, FANhyb_icon20084015_s.1.g00001.1, FANhyb_icon20085505_s.1.g00001.1, FANhyb_icon20092349_s.1.g00001.1, FANhyb_icon20095649_s.1.g00001.1, FANhyb_icon20097033_s.1.g00001.1, FANhyb_icon20098935_s.1.g00001.1, FANhyb_icon20113599_s.1.g00001.1, FANhyb_icon20114475_s.1.g00001.1, FANhyb_icon20115451_s.1.g00001.1, FANhyb_icon20121253_s.1.g00001.1, FANhyb_icon20123061_s.1.g00001.1, FANhyb_icon20127583_s.1.g00001.1, FANhyb_icon20131079_s.1.g00001.1, FANhyb_icon20136781_s.1.g00001.1, FANhyb_icon20138697_s.1.g00001.1, FANhyb_icon20141827_s.1.g00001.1, FANhyb_icon20150611_s.1.g00001.1, FANhyb_icon20154331_s.1.g00001.1, FANhyb_icon20158859_s.1.g00001.1,
FANhyb_icon20162693_s.1.g00001.1, FANhyb_icon20175769_s.1.g00001.1, FANhyb_icon20176101_s.1.g00001.1, FANhyb_icon20178011_s.1.g00001.1, FANhyb_icon20185651_s.1.g00001.1, FANhyb_icon20190673_s.1.g00001.1, FANhyb_icon20211107_s.1.g00001.1, FANhyb_icon20211391_s.1.g00001.1, FANhyb_icon20212511_s.1.g00001.1, FANhyb_icon20222165_s.1.g00001.1, FANhyb_icon20226853_s.1.g00001.1, FANhyb_icon20230249_s.1.g00001.1, FANhyb_icon20231839_s.1.g00001.1, FANhyb_icon20231839_s.1.g00002.1, FANhyb_icon20241573_s.1.g00001.1, FANhyb_icon20247399_s.1.g00001.1, FANhyb_icon20255653_s.1.g00001.1, FANhyb_icon20260871_s.1.g00001.1, FANhyb_icon20270137_s.1.g00001.1, FANhyb_icon20273833_s.1.g00001.1, FANhyb_icon20281101_s.1.g00001.1, FANhyb_icon20288503_s.1.g00001.1, FANhyb_icon20297741_s.1.g00001.1, FANhyb_icon20301277_s.1.g00001.1, FANhyb_icon20315169_s.1.g00001.1,
FANhyb_icon20320295_s.1.g00001.1, FANhyb_icon20329795_s.1.g00001.1, FANhyb_icon20338625_s.1.g00001.1, FANhyb_icon20341751_s.1.g00001.1, FANhyb_icon20348157_s.1.g00001.1, FANhyb_icon20352087_s.1.g00001.1, FANhyb_icon20359353_s.1.g00001.1, FANhyb_icon20367767_s.1.g00001.1, FANhyb_icon20368677_s.1.g00001.1, FANhyb_icon20379801_s.1.g00001.1, FANhyb_icon20381311_s.1.g00001.1, FANhyb_icon20385989_s.1.g00001.1, FANhyb_icon20386899_s.1.g00001.1, FANhyb_icon20397423_s.1.g00001.1, FANhyb_icon20398647_s.1.g00001.1, FANhyb_icon20407819_s.1.g00001.1, FANhyb_icon20416129_s.1.g00001.1, FANhyb_icon20418275_s.1.g00001.1, FANhyb_icon20424305_s.1.g00001.1, FANhyb_icon20432149_s.1.g00001.1, FANhyb_icon20432867_s.1.g00001.1, FANhyb_icon20440521_s.1.g00001.1, FANhyb_icon20449367_s.1.g00001.1, FANhyb_icon20456881_s.1.g00001.1, FANhyb_icon20462153_s.1.g00001.1,
FANhyb_icon20475821_s.1.g00001.1, FANhyb_icon20487273_s.1.g00001.1, FANhyb_icon20489655_s.1.g00001.1, FANhyb_icon20497715_s.1.g00001.1, FANhyb_icon20534208_s.1.g00001.1, FANhyb_icon20538452_s.1.g00001.1, FANhyb_icon20554370_s.1.g00001.1, FANhyb_icon20563634_s.1.g00001.1, FANhyb_icon20591758_s.1.g00001.1, FANhyb_icon20594150_s.1.g00001.1, FANhyb_icon20602174_s.1.g00001.1, FANhyb_icon20607110_s.1.g00001.1, FANhyb_icon20614966_s.1.g00001.1, FANhyb_icon20626406_s.1.g00001.1, FANhyb_icon20626856_s.1.g00001.1, FANhyb_icon20628300_s.1.g00001.1, FANhyb_icon20643592_s.1.g00001.1, FANhyb_icon20647822_s.1.g00001.1, FANhyb_icon20649816_s.1.g00001.1, FANhyb_icon20663488_s.1.g00001.1, FANhyb_icon20663638_s.1.g00001.1, FANhyb_icon20671918_s.1.g00001.1, FANhyb_icon20675638_s.1.g00001.1, FANhyb_icon20687268_s.1.g00001.1, FANhyb_icon20730804_s.1.g00001.1,
FANhyb_iscf00006132_s.1.g00001.1, FANhyb_iscf00009591_2_s.1.g00001.1, FANhyb_iscf00016347_2_s.1.g00001.1, FANhyb_iscf00024139_s.1.g00001.1, FANhyb_iscf00031430_s.1.g00001.1, FANhyb_iscf00046799_s.1.g00001.1, FANhyb_iscf00053161_r.1.g00001.1, FANhyb_iscf00064253_s.1.g00001.1, FANhyb_iscf00099121_s.1.g00001.1, FANhyb_iscf00115498_s.1.g00001.1, FANhyb_iscf00120326_s.1.g00001.1, FANhyb_iscf00128912_2_s.1.g00001.1, FANhyb_iscf00133614_s.1.g00001.1, FANhyb_iscf00135674_s.1.g00001.1, FANhyb_iscf00146586_s.1.g00001.1, FANhyb_iscf00173225_s.1.g00001.1, FANhyb_iscf00174814_s.1.g00001.1, FANhyb_iscf00174814_s.1.g00002.1, FANhyb_iscf00177865_s.1.g00001.1, FANhyb_iscf00203440_s.1.g00001.1, FANhyb_iscf00204122_s.1.g00001.1, FANhyb_iscf00224685_s.1.g00001.1, FANhyb_iscf00241310_s.1.g00001.1, FANhyb_iscf00264295_s.1.g00001.1, FANhyb_iscf00267064_s.1.g00001.1,
FANhyb_iscf00268021_s.1.g00001.1, FANhyb_iscf00279896_1_o.1.g00001.1, FANhyb_iscf00294044_1_s.1.g00001.1, FANhyb_iscf00299296_s.1.g00001.1, FANhyb_iscf00307155_s.1.g00001.1, FANhyb_iscf00318315_s.1.g00001.1, FANhyb_iscf00322651_s.1.g00001.1, FANhyb_iscf00323436_s.1.g00001.1, FANhyb_iscf00327743_s.1.g00001.1, FANhyb_iscf00330600_2_s.1.g00001.1, FANhyb_iscf00338959_2_s.1.g00001.1, FANhyb_iscf00341517_s.1.g00001.1, FANhyb_iscf00343833_s.1.g00001.1, FANhyb_iscf00351964_s.1.g00001.1, FANhyb_iscf00353257_s.1.g00001.1, FANhyb_iscf00353659_s.1.g00001.1, FANhyb_iscf00361965_s.1.g00001.1, FANhyb_iscf00367302_s.1.g00001.1, FANhyb_iscf00371616_2_s.1.g00001.1, FANhyb_iscf00376575_s.1.g00001.1, FANhyb_iscf00381823_1_s.1.g00001.1, FANhyb_iscf00393793_1_s.1.g00001.1, FANhyb_rscf00000001.1.g00027.1, FANhyb_rscf00000001.1.g00030.1, FANhyb_rscf00000001.1.g00042.1,
FANhyb_rscf00000001.1.g00043.1, FANhyb_rscf00000001.1.g00046.1, FANhyb_rscf00000001.1.g00052.1, FANhyb_rscf00000001.1.g00053.1, FANhyb_rscf00000002.1.g00012.1, FANhyb_rscf00000002.1.g00014.1, FANhyb_rscf00000002.1.g00015.1, FANhyb_rscf00000002.1.g00029.1, FANhyb_rscf00000002.1.g00030.1, FANhyb_rscf00000002.1.g00032.1, FANhyb_rscf00000002.1.g00044.1, FANhyb_rscf00000002.1.g00047.1, FANhyb_rscf00000002.1.g00053.1, FANhyb_rscf00000003.1.g00007.1, FANhyb_rscf00000003.1.g00010.1, FANhyb_rscf00000003.1.g00015.1, FANhyb_rscf00000003.1.g00032.1, FANhyb_rscf00000003.1.g00037.1, FANhyb_rscf00000003.1.g00040.1, FANhyb_rscf00000003.1.g00049.1, FANhyb_rscf00000003.1.g00050.1, FANhyb_rscf00000003.1.g00051.1, FANhyb_rscf00000004.1.g00002.1, FANhyb_rscf00000004.1.g00006.1, FANhyb_rscf00000004.1.g00011.1,
FANhyb_rscf00000004.1.g00015.1, FANhyb_rscf00000004.1.g00021.1, FANhyb_rscf00000004.1.g00022.1, FANhyb_rscf00000004.1.g00023.1, FANhyb_rscf00000005.1.g00003.1, FANhyb_rscf00000005.1.g00004.1, FANhyb_rscf00000005.1.g00009.1, FANhyb_rscf00000005.1.g00014.1, FANhyb_rscf00000005.1.g00018.1, FANhyb_rscf00000005.1.g00023.1, FANhyb_rscf00000005.1.g00025.1, FANhyb_rscf00000005.1.g00031.1, FANhyb_rscf00000005.1.g00044.1, FANhyb_rscf00000005.1.g00055.1, FANhyb_rscf00000005.1.g00056.1, FANhyb_rscf00000006.1.g00010.1, FANhyb_rscf00000006.1.g00036.1, FANhyb_rscf00000007.1.g00009.1, FANhyb_rscf00000007.1.g00010.1, FANhyb_rscf00000007.1.g00012.1, FANhyb_rscf00000007.1.g00016.1, FANhyb_rscf00000007.1.g00021.1, FANhyb_rscf00000007.1.g00025.1, FANhyb_rscf00000007.1.g00029.1, FANhyb_rscf00000007.1.g00030.1,
FANhyb_rscf00000007.1.g00034.1, FANhyb_rscf00000007.1.g00041.1, FANhyb_rscf00000008.1.g00001.1, FANhyb_rscf00000008.1.g00007.1, FANhyb_rscf00000008.1.g00010.1, FANhyb_rscf00000008.1.g00015.1, FANhyb_rscf00000008.1.g00017.1, FANhyb_rscf00000008.1.g00028.1, FANhyb_rscf00000008.1.g00030.1, FANhyb_rscf00000008.1.g00032.1, FANhyb_rscf00000008.1.g00036.1, FANhyb_rscf00000008.1.g00039.1, FANhyb_rscf00000009.1.g00003.1, FANhyb_rscf00000009.1.g00010.1, FANhyb_rscf00000009.1.g00012.1, FANhyb_rscf00000009.1.g00026.1, FANhyb_rscf00000010.1.g00015.1, FANhyb_rscf00000010.1.g00016.1, FANhyb_rscf00000010.1.g00018.1, FANhyb_rscf00000010.1.g00037.1, FANhyb_rscf00000011.1.g00007.1, FANhyb_rscf00000011.1.g00008.1, FANhyb_rscf00000011.1.g00015.1, FANhyb_rscf00000011.1.g00024.1, FANhyb_rscf00000012.1.g00005.1,
FANhyb_rscf00000012.1.g00010.1, FANhyb_rscf00000012.1.g00026.1, FANhyb_rscf00000013.1.g00021.1, FANhyb_rscf00000014.1.g00001.1, FANhyb_rscf00000014.1.g00002.1, FANhyb_rscf00000014.1.g00010.1, FANhyb_rscf00000014.1.g00011.1, FANhyb_rscf00000014.1.g00017.1, FANhyb_rscf00000014.1.g00023.1, FANhyb_rscf00000014.1.g00034.1, FANhyb_rscf00000015.1.g00001.1, FANhyb_rscf00000015.1.g00004.1, FANhyb_rscf00000015.1.g00005.1, FANhyb_rscf00000015.1.g00016.1, FANhyb_rscf00000015.1.g00018.1, FANhyb_rscf00000015.1.g00028.1, FANhyb_rscf00000016.1.g00001.1, FANhyb_rscf00000016.1.g00004.1, FANhyb_rscf00000016.1.g00017.1, FANhyb_rscf00000016.1.g00024.1, FANhyb_rscf00000017.1.g00009.1, FANhyb_rscf00000017.1.g00013.1, FANhyb_rscf00000017.1.g00017.1, FANhyb_rscf00000017.1.g00024.1, FANhyb_rscf00000017.1.g00031.1,
FANhyb_rscf00000017.1.g00032.1, FANhyb_rscf00000017.1.g00034.1, FANhyb_rscf00000017.1.g00035.1, FANhyb_rscf00000018.1.g00004.1, FANhyb_rscf00000018.1.g00005.1, FANhyb_rscf00000018.1.g00017.1, FANhyb_rscf00000018.1.g00020.1, FANhyb_rscf00000019.1.g00014.1, FANhyb_rscf00000019.1.g00018.1, FANhyb_rscf00000019.1.g00025.1, FANhyb_rscf00000019.1.g00027.1, FANhyb_rscf00000020.1.g00012.1, FANhyb_rscf00000020.1.g00015.1, FANhyb_rscf00000020.1.g00026.1, FANhyb_rscf00000020.1.g00037.1, FANhyb_rscf00000020.1.g00038.1, FANhyb_rscf00000021.1.g00007.1, FANhyb_rscf00000021.1.g00016.1, FANhyb_rscf00000021.1.g00021.1, FANhyb_rscf00000021.1.g00024.1, FANhyb_rscf00000022.1.g00001.1, FANhyb_rscf00000022.1.g00004.1, FANhyb_rscf00000022.1.g00007.1, FANhyb_rscf00000022.1.g00018.1, FANhyb_rscf00000022.1.g00028.1,
FANhyb_rscf00000022.1.g00029.1, FANhyb_rscf00000022.1.g00030.1, FANhyb_rscf00000022.1.g00033.1, FANhyb_rscf00000022.1.g00034.1, FANhyb_rscf00000024.1.g00016.1, FANhyb_rscf00000024.1.g00025.1, FANhyb_rscf00000025.1.g00001.1, FANhyb_rscf00000025.1.g00003.1, FANhyb_rscf00000025.1.g00016.1, FANhyb_rscf00000025.1.g00026.1, FANhyb_rscf00000025.1.g00027.1, FANhyb_rscf00000026.1.g00006.1, FANhyb_rscf00000026.1.g00013.1, FANhyb_rscf00000026.1.g00016.1, FANhyb_rscf00000026.1.g00017.1, FANhyb_rscf00000026.1.g00021.1, FANhyb_rscf00000026.1.g00022.1, FANhyb_rscf00000026.1.g00023.1, FANhyb_rscf00000026.1.g00028.1, FANhyb_rscf00000026.1.g00029.1, FANhyb_rscf00000026.1.g00031.1, FANhyb_rscf00000026.1.g00032.1, FANhyb_rscf00000026.1.g00034.1, FANhyb_rscf00000026.1.g00035.1, FANhyb_rscf00000027.1.g00010.1,
FANhyb_rscf00000027.1.g00011.1, FANhyb_rscf00000027.1.g00016.1, FANhyb_rscf00000027.1.g00019.1, FANhyb_rscf00000027.1.g00031.1, FANhyb_rscf00000027.1.g00036.1, FANhyb_rscf00000028.1.g00005.1, FANhyb_rscf00000028.1.g00006.1, FANhyb_rscf00000028.1.g00007.1, FANhyb_rscf00000028.1.g00013.1, FANhyb_rscf00000028.1.g00016.1, FANhyb_rscf00000029.1.g00011.1, FANhyb_rscf00000029.1.g00013.1, FANhyb_rscf00000029.1.g00016.1, FANhyb_rscf00000029.1.g00017.1, FANhyb_rscf00000030.1.g00006.1, FANhyb_rscf00000030.1.g00010.1, FANhyb_rscf00000030.1.g00018.1, FANhyb_rscf00000030.1.g00022.1, FANhyb_rscf00000030.1.g00024.1, FANhyb_rscf00000031.1.g00017.1, FANhyb_rscf00000031.1.g00018.1, FANhyb_rscf00000031.1.g00019.1, FANhyb_rscf00000031.1.g00025.1, FANhyb_rscf00000031.1.g00036.1, FANhyb_rscf00000032.1.g00004.1,
FANhyb_rscf00000032.1.g00016.1, FANhyb_rscf00000032.1.g00017.1, FANhyb_rscf00000032.1.g00020.1, FANhyb_rscf00000033.1.g00004.1, FANhyb_rscf00000033.1.g00018.1, FANhyb_rscf00000033.1.g00021.1, FANhyb_rscf00000034.1.g00003.1, FANhyb_rscf00000034.1.g00004.1, FANhyb_rscf00000034.1.g00024.1, FANhyb_rscf00000035.1.g00008.1, FANhyb_rscf00000035.1.g00013.1, FANhyb_rscf00000035.1.g00024.1, FANhyb_rscf00000036.1.g00006.1, FANhyb_rscf00000036.1.g00008.1, FANhyb_rscf00000036.1.g00010.1, FANhyb_rscf00000036.1.g00020.1, FANhyb_rscf00000036.1.g00021.1, FANhyb_rscf00000036.1.g00026.1, FANhyb_rscf00000037.1.g00002.1, FANhyb_rscf00000037.1.g00007.1, FANhyb_rscf00000037.1.g00023.1, FANhyb_rscf00000037.1.g00027.1, FANhyb_rscf00000037.1.g00031.1, FANhyb_rscf00000038.1.g00001.1, FANhyb_rscf00000038.1.g00007.1,
FANhyb_rscf00000038.1.g00008.1, FANhyb_rscf00000038.1.g00012.1, FANhyb_rscf00000038.1.g00013.1, FANhyb_rscf00000038.1.g00014.1, FANhyb_rscf00000038.1.g00017.1, FANhyb_rscf00000038.1.g00029.1, FANhyb_rscf00000039.1.g00002.1, FANhyb_rscf00000039.1.g00007.1, FANhyb_rscf00000039.1.g00016.1, FANhyb_rscf00000039.1.g00018.1, FANhyb_rscf00000039.1.g00023.1, FANhyb_rscf00000039.1.g00024.1, FANhyb_rscf00000040.1.g00003.1, FANhyb_rscf00000040.1.g00018.1, FANhyb_rscf00000040.1.g00019.1, FANhyb_rscf00000040.1.g00026.1, FANhyb_rscf00000040.1.g00027.1, FANhyb_rscf00000040.1.g00028.1, FANhyb_rscf00000040.1.g00030.1, FANhyb_rscf00000041.1.g00002.1, FANhyb_rscf00000041.1.g00003.1, FANhyb_rscf00000041.1.g00004.1, FANhyb_rscf00000041.1.g00007.1, FANhyb_rscf00000041.1.g00014.1, FANhyb_rscf00000041.1.g00020.1,
FANhyb_rscf00000042.1.g00013.1, FANhyb_rscf00000042.1.g00019.1, FANhyb_rscf00000042.1.g00024.1, FANhyb_rscf00000043.1.g00007.1, FANhyb_rscf00000043.1.g00012.1, FANhyb_rscf00000044.1.g00008.1, FANhyb_rscf00000044.1.g00017.1, FANhyb_rscf00000044.1.g00021.1, FANhyb_rscf00000044.1.g00023.1, FANhyb_rscf00000044.1.g00025.1, FANhyb_rscf00000045.1.g00001.1, FANhyb_rscf00000045.1.g00003.1, FANhyb_rscf00000045.1.g00006.1, FANhyb_rscf00000045.1.g00008.1, FANhyb_rscf00000045.1.g00009.1, FANhyb_rscf00000045.1.g00015.1, FANhyb_rscf00000045.1.g00018.1, FANhyb_rscf00000045.1.g00027.1, FANhyb_rscf00000046.1.g00001.1, FANhyb_rscf00000046.1.g00013.1, FANhyb_rscf00000046.1.g00016.1, FANhyb_rscf00000046.1.g00019.1, FANhyb_rscf00000047.1.g00005.1, FANhyb_rscf00000047.1.g00007.1, FANhyb_rscf00000047.1.g00009.1,
FANhyb_rscf00000047.1.g00011.1, FANhyb_rscf00000047.1.g00013.1, FANhyb_rscf00000047.1.g00014.1, FANhyb_rscf00000048.1.g00005.1, FANhyb_rscf00000048.1.g00006.1, FANhyb_rscf00000048.1.g00015.1, FANhyb_rscf00000049.1.g00013.1, FANhyb_rscf00000049.1.g00017.1, FANhyb_rscf00000049.1.g00028.1, FANhyb_rscf00000049.1.g00029.1, FANhyb_rscf00000050.1.g00001.1, FANhyb_rscf00000050.1.g00002.1, FANhyb_rscf00000050.1.g00012.1, FANhyb_rscf00000050.1.g00013.1, FANhyb_rscf00000050.1.g00014.1, FANhyb_rscf00000050.1.g00016.1, FANhyb_rscf00000050.1.g00019.1, FANhyb_rscf00000050.1.g00021.1, FANhyb_rscf00000051.1.g00002.1, FANhyb_rscf00000051.1.g00005.1, FANhyb_rscf00000051.1.g00006.1, FANhyb_rscf00000051.1.g00016.1, FANhyb_rscf00000051.1.g00021.1, FANhyb_rscf00000052.1.g00005.1, FANhyb_rscf00000052.1.g00007.1,
FANhyb_rscf00000052.1.g00010.1, FANhyb_rscf00000052.1.g00017.1, FANhyb_rscf00000052.1.g00019.1, FANhyb_rscf00000052.1.g00026.1, FANhyb_rscf00000053.1.g00001.1, FANhyb_rscf00000053.1.g00003.1, FANhyb_rscf00000053.1.g00007.1, FANhyb_rscf00000053.1.g00013.1, FANhyb_rscf00000053.1.g00017.1, FANhyb_rscf00000053.1.g00020.1, FANhyb_rscf00000053.1.g00021.1, FANhyb_rscf00000053.1.g00023.1, FANhyb_rscf00000053.1.g00028.1, FANhyb_rscf00000054.1.g00011.1, FANhyb_rscf00000054.1.g00014.1, FANhyb_rscf00000055.1.g00002.1, FANhyb_rscf00000055.1.g00003.1, FANhyb_rscf00000055.1.g00004.1, FANhyb_rscf00000055.1.g00011.1, FANhyb_rscf00000055.1.g00015.1, FANhyb_rscf00000055.1.g00020.1, FANhyb_rscf00000056.1.g00001.1, FANhyb_rscf00000056.1.g00006.1, FANhyb_rscf00000056.1.g00015.1, FANhyb_rscf00000057.1.g00003.1,
FANhyb_rscf00000057.1.g00013.1, FANhyb_rscf00000058.1.g00002.1, FANhyb_rscf00000058.1.g00003.1, FANhyb_rscf00000058.1.g00009.1, FANhyb_rscf00000058.1.g00021.1, FANhyb_rscf00000059.1.g00002.1, FANhyb_rscf00000059.1.g00014.1, FANhyb_rscf00000060.1.g00005.1, FANhyb_rscf00000060.1.g00010.1, FANhyb_rscf00000060.1.g00014.1, FANhyb_rscf00000060.1.g00019.1, FANhyb_rscf00000060.1.g00020.1, FANhyb_rscf00000060.1.g00021.1, FANhyb_rscf00000061.1.g00005.1, FANhyb_rscf00000061.1.g00006.1, FANhyb_rscf00000061.1.g00007.1, FANhyb_rscf00000061.1.g00008.1, FANhyb_rscf00000061.1.g00014.1, FANhyb_rscf00000061.1.g00020.1, FANhyb_rscf00000061.1.g00021.1, FANhyb_rscf00000062.1.g00004.1, FANhyb_rscf00000062.1.g00005.1, FANhyb_rscf00000062.1.g00006.1, FANhyb_rscf00000062.1.g00017.1, FANhyb_rscf00000062.1.g00022.1,
FANhyb_rscf00000063.1.g00003.1, FANhyb_rscf00000063.1.g00004.1, FANhyb_rscf00000063.1.g00023.1, FANhyb_rscf00000063.1.g00024.1, FANhyb_rscf00000063.1.g00026.1, FANhyb_rscf00000064.1.g00007.1, FANhyb_rscf00000064.1.g00014.1, FANhyb_rscf00000064.1.g00017.1, FANhyb_rscf00000064.1.g00018.1, FANhyb_rscf00000064.1.g00021.1, FANhyb_rscf00000064.1.g00022.1, FANhyb_rscf00000064.1.g00023.1, FANhyb_rscf00000065.1.g00004.1, FANhyb_rscf00000065.1.g00005.1, FANhyb_rscf00000065.1.g00007.1, FANhyb_rscf00000065.1.g00009.1, FANhyb_rscf00000065.1.g00010.1, FANhyb_rscf00000065.1.g00026.1, FANhyb_rscf00000065.1.g00027.1, FANhyb_rscf00000066.1.g00015.1, FANhyb_rscf00000066.1.g00016.1, FANhyb_rscf00000067.1.g00001.1, FANhyb_rscf00000067.1.g00004.1, FANhyb_rscf00000067.1.g00014.1, FANhyb_rscf00000067.1.g00025.1,
FANhyb_rscf00000068.1.g00002.1, FANhyb_rscf00000068.1.g00005.1, FANhyb_rscf00000068.1.g00011.1, FANhyb_rscf00000068.1.g00017.1, FANhyb_rscf00000069.1.g00021.1, FANhyb_rscf00000070.1.g00003.1, FANhyb_rscf00000070.1.g00019.1, FANhyb_rscf00000070.1.g00021.1, FANhyb_rscf00000071.1.g00019.1, FANhyb_rscf00000072.1.g00002.1, FANhyb_rscf00000072.1.g00003.1, FANhyb_rscf00000072.1.g00009.1, FANhyb_rscf00000072.1.g00011.1, FANhyb_rscf00000072.1.g00019.1, FANhyb_rscf00000073.1.g00001.1, FANhyb_rscf00000073.1.g00002.1, FANhyb_rscf00000073.1.g00005.1, FANhyb_rscf00000073.1.g00009.1, FANhyb_rscf00000073.1.g00011.1, FANhyb_rscf00000073.1.g00015.1, FANhyb_rscf00000073.1.g00025.1, FANhyb_rscf00000074.1.g00008.1, FANhyb_rscf00000074.1.g00011.1, FANhyb_rscf00000075.1.g00003.1, FANhyb_rscf00000075.1.g00004.1,
FANhyb_rscf00000075.1.g00015.1, FANhyb_rscf00000075.1.g00020.1, FANhyb_rscf00000075.1.g00021.1, FANhyb_rscf00000076.1.g00003.1, FANhyb_rscf00000076.1.g00008.1, FANhyb_rscf00000077.1.g00009.1, FANhyb_rscf00000078.1.g00001.1, FANhyb_rscf00000078.1.g00003.1, FANhyb_rscf00000078.1.g00007.1, FANhyb_rscf00000078.1.g00008.1, FANhyb_rscf00000078.1.g00010.1, FANhyb_rscf00000078.1.g00011.1, FANhyb_rscf00000078.1.g00013.1, FANhyb_rscf00000078.1.g00014.1, FANhyb_rscf00000078.1.g00016.1, FANhyb_rscf00000078.1.g00017.1, FANhyb_rscf00000078.1.g00018.1, FANhyb_rscf00000079.1.g00010.1, FANhyb_rscf00000079.1.g00018.1, FANhyb_rscf00000079.1.g00019.1, FANhyb_rscf00000081.1.g00003.1, FANhyb_rscf00000081.1.g00010.1, FANhyb_rscf00000082.1.g00011.1, FANhyb_rscf00000082.1.g00015.1, FANhyb_rscf00000082.1.g00016.1,
FANhyb_rscf00000083.1.g00011.1, FANhyb_rscf00000083.1.g00021.1, FANhyb_rscf00000083.1.g00022.1, FANhyb_rscf00000083.1.g00023.1, FANhyb_rscf00000083.1.g00024.1, FANhyb_rscf00000084.1.g00006.1, FANhyb_rscf00000084.1.g00015.1, FANhyb_rscf00000085.1.g00002.1, FANhyb_rscf00000085.1.g00003.1, FANhyb_rscf00000085.1.g00015.1, FANhyb_rscf00000085.1.g00016.1, FANhyb_rscf00000085.1.g00020.1, FANhyb_rscf00000086.1.g00006.1, FANhyb_rscf00000086.1.g00007.1, FANhyb_rscf00000086.1.g00008.1, FANhyb_rscf00000086.1.g00011.1, FANhyb_rscf00000086.1.g00012.1, FANhyb_rscf00000088.1.g00001.1, FANhyb_rscf00000088.1.g00002.1, FANhyb_rscf00000088.1.g00008.1, FANhyb_rscf00000088.1.g00010.1, FANhyb_rscf00000089.1.g00011.1, FANhyb_rscf00000090.1.g00001.1, FANhyb_rscf00000090.1.g00010.1, FANhyb_rscf00000091.1.g00002.1

Regulon: FANhyb_rscf00007015.1.g00001.1 targets
